One subsystem of Path2Models BMID000000141763, a genome-scale metabolic model of Leishmania major strain Friedlin: 1 reaction and 2 genes.
The model assigns no subsystems; reactions are grouped by the KEGG pathway of their KEGG reaction, so a group may be only a fragment of its pathway. Arrows are two-way because the pipeline did not curate directions.

1. (S)-3-Hydroxybutanoyl-CoA:NADP+ oxidoreductase, EC 1.1.1.157, 1.1.1.35
   H(+) + acetoacetyl-CoA(4-) + NADPH ⇌ (S)-3-hydroxybutanoyl-CoA(4-) + NADP(+)  (intracellular)
   Genes: LMJF_24_2030 or LMJF_36_1140

Genes: LMJF_24_2030, LMJF_36_1140

Subsystem: Benzoate degradation